Aminoacyl-tRNA synthetases in Algicella marina 9Alg 56

Genome GCF_009931615.1 (Alphaproteobacteria); 22 of 26 orthologous groups present.

- AlaS, Alanyl-tRNA synthetase (COG0013; EC 6.1.1.7): GO499_RS06475 (WP_161861437.1, 885 aa)
- ArgS, Arginyl-tRNA synthetase (COG0018; EC 6.1.1.19): GO499_RS03180 (WP_161860834.1, 577 aa)
- AspS, Aspartyl-tRNA synthetase (COG0173; EC 6.1.1.12): GO499_RS00305 (WP_161860304.1, 594 aa)
- CysS, Cysteinyl-tRNA synthetase (COG0215; EC 6.1.1.16): GO499_RS07745 (WP_161861663.1, 488 aa)
- GatA, Asp-tRNAAsn/Glu-tRNAGln amidotransferase A subunit or related amidase (COG0154; EC 6.3.5.7): GO499_RS01920 (WP_161860601.1, 496 aa), GO499_RS03800 (WP_161860940.1, 470 aa), GO499_RS03860 (WP_161860951.1, 388 aa), GO499_RS14970 (WP_161862931.1, 441 aa), GO499_RS19365 (WP_161863732.1, 445 aa)
- GatB, Asp-tRNAAsn/Glu-tRNAGln amidotransferase B subunit (COG0064): GO499_RS02335 (WP_161860675.1, 503 aa)
- GatC, Asp-tRNAAsn/Glu-tRNAGln amidotransferase C subunit (COG0721): GO499_RS01925 (WP_161860602.1, 95 aa)
- GlyS, Glycyl-tRNA synthetase beta subunit (COG0751; EC 6.1.1.14): GO499_RS03320 (WP_161860860.1, 707 aa)
- GlyQ, Glycyl-tRNA synthetase alpha subunit (COG0752; EC 6.1.1.14): GO499_RS03295 (WP_161860855.1, 309 aa)
- HisS, Histidyl-tRNA synthetase (COG0124; EC 6.1.1.21): GO499_RS11175 (WP_161862257.1, 500 aa)
- IleS, Isoleucyl-tRNA synthetase (COG0060; EC 6.1.1.5): GO499_RS13345 (WP_161862644.1, 990 aa)
- LeuS, Leucyl-tRNA synthetase (COG0495; EC 6.1.1.4): GO499_RS16235 (WP_161863159.1, 857 aa)
- LysS, Lysyl-tRNA synthetase (class I) (COG1384; EC 6.1.1.6): GO499_RS09850 (WP_161862032.1, 523 aa)
- MetG, Methionyl-tRNA synthetase (COG0143; EC 6.1.1.10): GO499_RS11620 (WP_161862335.1, 570 aa)
- PheS, Phenylalanyl-tRNA synthetase alpha subunit (COG0016; EC 6.1.1.20): GO499_RS12490 (WP_161863968.1, 349 aa)
- PheT, Phenylalanyl-tRNA synthetase beta subunit (COG0072; EC 6.1.1.20): GO499_RS12480 (WP_161862486.1, 802 aa)
- ProS, Prolyl-tRNA synthetase (COG0442; EC 6.1.1.15): GO499_RS10415 (WP_161862125.1, 445 aa)
- SerS, Seryl-tRNA synthetase (COG0172; EC 6.1.1.11): GO499_RS05885 (WP_161861325.1, 441 aa)
- TrpS, Tryptophanyl-tRNA synthetase (COG0180; EC 6.1.1.2): GO499_RS18235 (WP_161863525.1, 342 aa)
- TyrS, Tyrosyl-tRNA synthetase (COG0162; EC 6.1.1.1): GO499_RS16980 (WP_161863294.1, 413 aa)
- ThrS, Threonyl-tRNA synthetase (COG0441; EC 6.1.1.3): GO499_RS02670 (WP_161860739.1, 651 aa)
- ValS, Valyl-tRNA synthetase (COG0525; EC 6.1.1.9): GO499_RS10705 (WP_161862174.1, 1034 aa)
Not found in this genome: AsnS (COG0017), GRS1 (COG0423), LysU (COG1190), SepRS (COG2024)
